13616 (GEMsforTrophicLevels): Glutathione metabolism
Organism: Monodelphis domestica
17 reactions and 28 genes.

reaction | equation | compartment | EC | gene rule | PMID
HMR_3933 | formylglutathione + H+ + NADH <-> hydroxymethylglutathione + NAD+ | cytosol | 1.1.1.284 | ENSMODG00000025138 | 18288723
HMR_3937 | formylglutathione + H2O -> formate + GSH + H+ | cytosol | 3.1.2.12 | ESD | 18288723
HMR_4116 | 2 GSH + H2O2 -> GSSG + 2 H2O | cytosol | 1.11.1.9, 1.11.1.15 | GPX7 or PRDX1 or GPX4 or PRDX2 or ENSMODG00000007482 or PRDX3 or GPX2 or GPX1 or ENSMODG00000039308 or ENSMODG00000043705 or GPX8 or ENSMODG00000049288 | 12427732, 2229017, 25178, 28781, 4209402, 6882790, 7437054
HMR_3868 | GSSG + H+ + NADH -> 2 GSH + NAD+ | cytosol | 1.8.1.7 | GSR | 10781871, 12821209, 237878, 31912, 4380255, 8981046, 9621574
HMR_4175 | GSH + H2O -> cys-gly + glutamate | cytosol | 2.3.2.2, 3.4.11.4 | GGT5 or GGT7 or ENSMODG00000006898 or LOC100022333 | 1968061, 3511062
HMR_4328 | cys-gly + H2O -> cysteine + glycine | cytosol | 3.4.11.1, 3.4.11.2 | LAP3 or NPEPPS or ANPEP | 16189153, 9751082
HMR_4324 | ATP + cysteine + glutamate -> ADP + gamma-glutamyl-cysteine + H+ + Pi | cytosol | 6.3.2.2 | GCLC and GCLM | 10218110, 10978506
HMR_4326 | ATP + gamma-glutamyl-cysteine + glycine -> ADP + GSH + H+ + Pi | cytosol | 6.3.2.3 | GSS | 10978506, 11080313, 2888673
HMR_8769 | alanine [cytosol] + GSH [cytosol] -> (5-L-glutamyl)-L-amino acid [extracellular] + cys-gly [extracellular] | several | 2.3.2.2 | GGT5 or GGT7 or ENSMODG00000006898 or LOC100022333 | -
HMR_8770 | (5-L-glutamyl)-L-amino acid [extracellular] -> 5-oxoproline [cytosol] + alanine [cytosol] | several | 2.3.2.4 | ENSMODG00000007432 or ENSMODG00000015273 | -
HMR_3889 | 5-oxoproline + ATP + 2 H2O -> ADP + glutamate + H+ + Pi | cytosol | 3.5.2.9 | OPLAH | 10078874, 9516961
HMR_4329 | cys-gly + H2O -> cysteine + glycine | extracellular | 3.4.11.1, 3.4.11.2 | LAP3 or NPEPPS or ANPEP | 16189153, 9751082
HMR_4708 | gamma-glutamyl-cysteine -> 5-oxoproline + cysteine | cytosol | 2.3.2.4 | ENSMODG00000007432 or ENSMODG00000015273 | 6137189
HMR_4120 | 2 GSH + H2O2 -> GSSG + 2 H2O | extracellular | 1.11.1.9, 1.11.1.15 | GPX7 or PRDX1 or GPX4 or PRDX2 or ENSMODG00000007482 or PRDX3 or GPX2 or GPX1 or ENSMODG00000039308 or ENSMODG00000043705 or GPX8 or ENSMODG00000049288 | 12427732, 2229017, 25178, 28781, 4209402, 6882790, 7437054
HMR_4176 | GSH + H2O -> cys-gly + glutamate | extracellular | 2.3.2.2, 3.4.11.4 | GGT5 or GGT7 or ENSMODG00000006898 or LOC100022333 | 1968061, 3511062
HMR_3869 | GSSG + H+ + NADH -> 2 GSH + NAD+ | mitochondria | 1.8.1.7 | GSR | 10781871, 12821209, 237878, 31912, 4380255, 8981046, 9621574
HMR_4121 | 2 GSH + H2O2 -> GSSG + 2 H2O | mitochondria | 1.11.1.9, 1.11.1.15 | GPX7 or PRDX1 or GPX4 or PRDX2 or ENSMODG00000007482 or PRDX3 or GPX2 or GPX1 or ENSMODG00000039308 or ENSMODG00000043705 or GPX8 or ENSMODG00000049288 | 12427732, 2229017, 25178, 28781, 4209402, 6882790, 7437054